L-serine biosynthesis in Streptomyces fodineus

Class: Amino-acid biosynthesis. Proteins placed by automatic annotation (unreviewed entries).

Sub-pathway: L-serine from 3-phospho-D-glycerate
Step 1 of 3: phosphoglycerate dehydrogenase (EC 1.1.1.95); 2-oxoglutarate reductase (EC 1.1.1.399). Genes: BFF78_13515 (A0A1D7Y8P5)
  (2R)-3-phosphoglycerate + NAD(+) = 3-phosphooxypyruvate + NADH + H(+) [RHEA:12641]
  (R)-2-hydroxyglutarate + NAD(+) = 2-oxoglutarate + NADH + H(+) [RHEA:49612]
Step 2 of 3: phosphoserine transaminase (EC 2.6.1.52). Genes: serC (BFF78_23675, A0A1D7YDP9)
  O-phospho-L-serine + 2-oxoglutarate = 3-phosphooxypyruvate + L-glutamate [RHEA:14329]
  4-(phosphooxy)-L-threonine + 2-oxoglutarate = (R)-3-hydroxy-2-oxo-4-phosphooxybutanoate + L-glutamate [RHEA:16573]
Step 3 of 3: phosphoserine phosphatase (EC 3.1.3.3). Genes: BFF78_32360 (A0A1D7YHW3)
  O-phospho-D-serine + H2O = D-serine + phosphate [RHEA:24873]
  O-phospho-L-serine + H2O = L-serine + phosphate [RHEA:21208]
